L-homocysteine biosynthesis in Planotetraspora thailandica

Class: Amino-acid biosynthesis. Proteins placed by automatic annotation (unreviewed entries).

Sub-pathway: L-homocysteine from S-adenosyl-L-homocysteine
Step 1 of 1: adenosylhomocysteinase (EC 3.13.2.1). Genes: ahcY_1 (Pth03_17010, A0A8J3UXF0), ahcY_2 (Pth03_17020, A0A8J3XXQ6)
  S-adenosyl-L-homocysteine + H2O = L-homocysteine + adenosine [RHEA:21708]
